chlorophyll a biosynthesis II

Organism: Zea mays CML228
Source: MaizeGDB_E2P2_CML228 E2P2 pathway table (computationally predicted pathway/genome database)

Reaction steps:
1. 3,8-divinyl chlorophyllide a + NADPH + H+ => chlorophyllide a + NADP+ (EC 1.3.1.75; RXN-5286)
   enzyme: 3,8-divinyl protochlorophyllide a 8-vinyl-reductase (NADPH), encoded by Zm00022ab016780, Zm00022ab230530
2. H+ + chlorophyllide a + geranylgeranyl diphosphate => geranylgeranyl chlorophyll a + diphosphate (EC 2.5.1.62; RXN-7663)
   enzyme: chlorophyll synthase, encoded by Zm00022ab290840
3. geranylgeranyl chlorophyll a + NADPH + H+ => dihydrogeranylgeranyl chlorophyll a + NADP+ (EC 1.3.1; RXN-7664)
   no enzyme is linked to this step in the database
4. dihydrogeranylgeranyl chlorophyll a + NADPH + H+ => tetrahydrogeranylgeranyl chlorophyll a + NADP+ (EC 1.3.1; RXN-7665)
   no enzyme is linked to this step in the database
5. tetrahydrogeranylgeranyl chlorophyll a + NADPH + H+ => chlorophyll a + NADP+ (EC 1.3.1; RXN-7666)
   no enzyme is linked to this step in the database

Genes (3): Zm00022ab016780, Zm00022ab230530, Zm00022ab290840

Identifier: PWY-5064
Pathway class: Chlorophyll a Biosynthesis
Linked pathways: geranylgeranyl diphosphate -> geranylgeranyl diphosphate biosynthesis
Evidence in the reference record: computational

Summary (from the reference record of this pathway):
General Information: Chlorophyll a (Chla) and chlorophyll b (Chlb) are the light harvesting pigments that function to capture photons and transfer them to the reaction centers. Chla and Chlb share the same structure except for the side chain at C-7 which is a methyl group in Chla and a formyl group in Chlb. This pathway describes the biosynthesis of Chla biosynthesis via the esterification of chlorophyllide a with geranylgeranyl diphosphate diphosphate. This esterification step is followed by several steps of reduction leading to the formation of chlorophyll a [PMID 9492312].
